Pathway: beta-Alanine metabolism - Bacillus velezensis YAU B9601-Y2
KEGG pathway bya00410
Organism: Bacillus velezensis YAU B9601-Y2 (Prokaryotes > Bacteria > Bacilli > Bacillus)
Derived from the reference map by orthology, which does not show that the pathway is active here.
Class: Metabolism > Metabolism of other amino acids

[Reactions]
- 3-Oxopropanoate => Acetyl-CoA. 3-Oxopropanoate + CoA + NAD+ <=> Acetyl-CoA + CO2 + NADH + H+ (R00705, EC 1.2.1.18, 1.2.1.27). Catalysed by malonate-semialdehyde dehydrogenase (acetylating) / methylmalonate-semialdehyde dehydrogenase: iolA (BANAU_3862).
- 3-Oxopropanoate => Acetyl-CoA. 3-Oxopropanoate + CoA + NADP+ <=> Acetyl-CoA + CO2 + NADPH + H+ (R00706, EC 1.2.1.18). Catalysed by malonate-semialdehyde dehydrogenase (acetylating) / methylmalonate-semialdehyde dehydrogenase: iolA.
- beta-Alanine <=> 3-Oxopropanoate. beta-Alanine + 2-Oxoglutarate <=> 3-Oxopropanoate + L-Glutamate (R00908, EC 2.6.1.19). Catalysed by 4-aminobutyrate aminotransferase / (S)-3-amino-2-methylpropionate transaminase / 5-aminovalerate transaminase: gabT (BANAU_0351).
- beta-Alanine => Pantothenate. ATP + (R)-Pantoate + beta-Alanine <=> AMP + Diphosphate + Pantothenate (R02473, EC 6.3.2.1). Catalysed by pantoate--beta-alanine ligase: panC (BANAU_2208).
- L-Aspartate => beta-Alanine. L-Aspartate <=> beta-Alanine + CO2 (R00489, EC 4.1.1.11). Catalysed by aspartate 1-decarboxylase: panD (BANAU_2207).
- 3-Ureidopropionate <=> beta-Alanine. 3-Ureidopropionate + H2O <=> beta-Alanine + CO2 + Ammonia (R00905, EC 3.5.1.6). Catalysed by beta-ureidopropionase / N-carbamoyl-L-amino-acid hydrolase: BANAU_0473.
- 3-Aminopropanal => beta-Alanine. 3-Aminopropanal + NAD+ + H2O <=> beta-Alanine + NADH + H+ (R00904, EC 1.2.1.3). Catalysed by aldehyde dehydrogenase (NAD+): ywdH (BANAU_2878), aldX (BANAU_3872), dhaS (BANAU_2029).
- 4-Aminobutyraldehyde => 4-Aminobutanoate. 4-Aminobutyraldehyde + NAD+ + H2O <=> 4-Aminobutanoate + NADH + H+ (R02549, EC 1.2.1.3). Catalysed by aldehyde dehydrogenase (NAD+): ywdH, aldX, dhaS.
